Regulon: Lj3g3v0419510 targets
Species: Lotus japonicus
Database: PlantRegMap
Method: promoter scan with the factor's binding motif, no further support

Genes with the motif in their promoter (1356):
Lj0g3v0000429, Lj0g3v0000529, Lj0g3v0001589, Lj0g3v0001729, Lj0g3v0003439, Lj0g3v0003449, Lj0g3v0003809, Lj0g3v0005179, Lj0g3v0005889, Lj0g3v0006339, Lj0g3v0007099, Lj0g3v0007999, Lj0g3v0008149, Lj0g3v0008299, Lj0g3v0009039, Lj0g3v0009059, Lj0g3v0009119, Lj0g3v0009399, Lj0g3v0011429, Lj0g3v0011739, Lj0g3v0012449, Lj0g3v0012699, Lj0g3v0013219, Lj0g3v0013659, Lj0g3v0013679,
Lj0g3v0014699, Lj0g3v0014709, Lj0g3v0015839, Lj0g3v0016779, Lj0g3v0017089, Lj0g3v0017309, Lj0g3v0017319, Lj0g3v0017329, Lj0g3v0017459, Lj0g3v0017699, Lj0g3v0017759, Lj0g3v0020129, Lj0g3v0020449, Lj0g3v0020939, Lj0g3v0021389, Lj0g3v0021899, Lj0g3v0022279, Lj0g3v0022339, Lj0g3v0022579, Lj0g3v0022789, Lj0g3v0023959, Lj0g3v0032109, Lj0g3v0032469, Lj0g3v0033229, Lj0g3v0033349,
Lj0g3v0033639, Lj0g3v0033839, Lj0g3v0035249, Lj0g3v0036529, Lj0g3v0036729, Lj0g3v0037549, Lj0g3v0038009, Lj0g3v0038879, Lj0g3v0038959, Lj0g3v0039489, Lj0g3v0039719, Lj0g3v0041269, Lj0g3v0041319, Lj0g3v0041369, Lj0g3v0041379, Lj0g3v0041439, Lj0g3v0042319, Lj0g3v0045499, Lj0g3v0045959, Lj0g3v0045979, Lj0g3v0046199, Lj0g3v0048679, Lj0g3v0054509, Lj0g3v0054709, Lj0g3v0055039,
Lj0g3v0057029, Lj0g3v0060059, Lj0g3v0060419, Lj0g3v0061209, Lj0g3v0062449, Lj0g3v0062619, Lj0g3v0062939, Lj0g3v0063279, Lj0g3v0063709, Lj0g3v0063889, Lj0g3v0067339, Lj0g3v0067669, Lj0g3v0067929, Lj0g3v0068179, Lj0g3v0068789, Lj0g3v0068799, Lj0g3v0069269, Lj0g3v0069279, Lj0g3v0069959, Lj0g3v0071079, Lj0g3v0072839, Lj0g3v0073409, Lj0g3v0073479, Lj0g3v0073579, Lj0g3v0073979,
Lj0g3v0073989, Lj0g3v0074039, Lj0g3v0074069, Lj0g3v0074089, Lj0g3v0074709, Lj0g3v0075229, Lj0g3v0075239, Lj0g3v0075269, Lj0g3v0075289, Lj0g3v0075399, Lj0g3v0076959, Lj0g3v0077009, Lj0g3v0077359, Lj0g3v0078159, Lj0g3v0078909, Lj0g3v0079319, Lj0g3v0079369, Lj0g3v0080629, Lj0g3v0080829, Lj0g3v0082869, Lj0g3v0083669, Lj0g3v0084599, Lj0g3v0085009, Lj0g3v0085309, Lj0g3v0085459,
Lj0g3v0086189, Lj0g3v0090209, Lj0g3v0091039, Lj0g3v0091049, Lj0g3v0093549, Lj0g3v0093949, Lj0g3v0093959, Lj0g3v0094349, Lj0g3v0094599, Lj0g3v0096479, Lj0g3v0096719, Lj0g3v0096789, Lj0g3v0097489, Lj0g3v0098499, Lj0g3v0100099, Lj0g3v0100899, Lj0g3v0102299, Lj0g3v0102879, Lj0g3v0103469, Lj0g3v0103829, Lj0g3v0106829, Lj0g3v0107729, Lj0g3v0108489, Lj0g3v0108599, Lj0g3v0109939,
Lj0g3v0109989, Lj0g3v0110119, Lj0g3v0111669, Lj0g3v0112129, Lj0g3v0113159, Lj0g3v0114079, Lj0g3v0114489, Lj0g3v0114559, Lj0g3v0116279, Lj0g3v0117259, Lj0g3v0117359, Lj0g3v0117559, Lj0g3v0117999, Lj0g3v0119809, Lj0g3v0121499, Lj0g3v0122059, Lj0g3v0122089, Lj0g3v0122689, Lj0g3v0123059, Lj0g3v0123069, Lj0g3v0123599, Lj0g3v0124239, Lj0g3v0124359, Lj0g3v0125419, Lj0g3v0125499,
Lj0g3v0126259, Lj0g3v0127809, Lj0g3v0127859, Lj0g3v0127869, Lj0g3v0128169, Lj0g3v0129349, Lj0g3v0129609, Lj0g3v0130149, Lj0g3v0130899, Lj0g3v0132319, Lj0g3v0133299, Lj0g3v0134739, Lj0g3v0137569, Lj0g3v0138089, Lj0g3v0138709, Lj0g3v0138799, Lj0g3v0141429, Lj0g3v0143159, Lj0g3v0143989, Lj0g3v0144699, Lj0g3v0145509, Lj0g3v0145769, Lj0g3v0146489, Lj0g3v0146659, Lj0g3v0146749,
Lj0g3v0147299, Lj0g3v0147649, Lj0g3v0147829, Lj0g3v0148149, Lj0g3v0148579, Lj0g3v0151249.2, Lj0g3v0151839, Lj0g3v0151969, Lj0g3v0151989, Lj0g3v0154039, Lj0g3v0154679, Lj0g3v0155369, Lj0g3v0155559, Lj0g3v0159059, Lj0g3v0160229, Lj0g3v0161839, Lj0g3v0161909, Lj0g3v0161919, Lj0g3v0163019, Lj0g3v0164679, Lj0g3v0165729, Lj0g3v0165739, Lj0g3v0166399, Lj0g3v0166529, Lj0g3v0166539,
Lj0g3v0167099, Lj0g3v0167129, Lj0g3v0167339, Lj0g3v0167519, Lj0g3v0168249, Lj0g3v0168319, Lj0g3v0168349, Lj0g3v0169599, Lj0g3v0170799, Lj0g3v0171049, Lj0g3v0171189, Lj0g3v0171459, Lj0g3v0171469, Lj0g3v0171599, Lj0g3v0171619, Lj0g3v0172029, Lj0g3v0172479, Lj0g3v0173309, Lj0g3v0175649, Lj0g3v0176309, Lj0g3v0176499, Lj0g3v0177169, Lj0g3v0179689, Lj0g3v0180279, Lj0g3v0183709,
Lj0g3v0185229, Lj0g3v0186179, Lj0g3v0186439, Lj0g3v0187919, Lj0g3v0188319, Lj0g3v0188979, Lj0g3v0191359, Lj0g3v0191449, Lj0g3v0191469, Lj0g3v0191559, Lj0g3v0191879, Lj0g3v0191929, Lj0g3v0192939, Lj0g3v0197159, Lj0g3v0197319, Lj0g3v0197659, Lj0g3v0198679, Lj0g3v0198979, Lj0g3v0199009, Lj0g3v0199289, Lj0g3v0199619, Lj0g3v0201379, Lj0g3v0202609, Lj0g3v0203979, Lj0g3v0205639,
Lj0g3v0205899, Lj0g3v0206139, Lj0g3v0206589, Lj0g3v0207739, Lj0g3v0208499, Lj0g3v0208709, Lj0g3v0210599, Lj0g3v0211399, Lj0g3v0212059, Lj0g3v0212989, Lj0g3v0214309, Lj0g3v0215749, Lj0g3v0215899, Lj0g3v0216329, Lj0g3v0216789, Lj0g3v0217459, Lj0g3v0217919, Lj0g3v0218159, Lj0g3v0220039, Lj0g3v0220539, Lj0g3v0222439, Lj0g3v0223009, Lj0g3v0223599, Lj0g3v0224609, Lj0g3v0225389,
Lj0g3v0225549, Lj0g3v0225589, Lj0g3v0225599, Lj0g3v0225619, Lj0g3v0226149, Lj0g3v0226549, Lj0g3v0226909, Lj0g3v0227429, Lj0g3v0227549, Lj0g3v0228789, Lj0g3v0229849, Lj0g3v0230469, Lj0g3v0230589, Lj0g3v0231769, Lj0g3v0235269, Lj0g3v0236369, Lj0g3v0237249, Lj0g3v0238189, Lj0g3v0238199, Lj0g3v0238679, Lj0g3v0239879, Lj0g3v0240199, Lj0g3v0240339, Lj0g3v0240589, Lj0g3v0240749,
Lj0g3v0242409, Lj0g3v0242419, Lj0g3v0242929, Lj0g3v0245119, Lj0g3v0245649, Lj0g3v0245759, Lj0g3v0246579, Lj0g3v0246819, Lj0g3v0247709, Lj0g3v0247859, Lj0g3v0248859, Lj0g3v0249089, Lj0g3v0250579, Lj0g3v0250589, Lj0g3v0250819, Lj0g3v0251179, Lj0g3v0251989, Lj0g3v0252179, Lj0g3v0252579, Lj0g3v0252839, Lj0g3v0252969, Lj0g3v0253459, Lj0g3v0254359, Lj0g3v0254529, Lj0g3v0255199,
Lj0g3v0255589, Lj0g3v0255719, Lj0g3v0255779, Lj0g3v0256309, Lj0g3v0256319, Lj0g3v0256889, Lj0g3v0257059, Lj0g3v0257469, Lj0g3v0259119, Lj0g3v0259679, Lj0g3v0260429, Lj0g3v0260439, Lj0g3v0262189, Lj0g3v0262509, Lj0g3v0263499, Lj0g3v0265749, Lj0g3v0265759, Lj0g3v0266179, Lj0g3v0267029, Lj0g3v0267779, Lj0g3v0267989, Lj0g3v0268049, Lj0g3v0268599, Lj0g3v0269529, Lj0g3v0269569,
Lj0g3v0270689, Lj0g3v0270719, Lj0g3v0271949, Lj0g3v0272509, Lj0g3v0273179, Lj0g3v0273569, Lj0g3v0273949, Lj0g3v0274829, Lj0g3v0275209, Lj0g3v0277599, Lj0g3v0278039, Lj0g3v0278749, Lj0g3v0280269, Lj0g3v0280309, Lj0g3v0280509, Lj0g3v0280589, Lj0g3v0281199, Lj0g3v0281559, Lj0g3v0281569, Lj0g3v0282459, Lj0g3v0283469, Lj0g3v0283479, Lj0g3v0283929, Lj0g3v0285039, Lj0g3v0285079,
Lj1g3v0026680, Lj1g3v0051020, Lj1g3v0052130, Lj1g3v0052360, Lj1g3v0112750, Lj1g3v0130090, Lj1g3v0244500, Lj1g3v0244620, Lj1g3v0244630, Lj1g3v0250020, Lj1g3v0263070, Lj1g3v0263120, Lj1g3v0263130, Lj1g3v0263140, Lj1g3v0268580, Lj1g3v0318320, Lj1g3v0318360, Lj1g3v0318620, Lj1g3v0318630, Lj1g3v0365280, Lj1g3v0410150, Lj1g3v0412580, Lj1g3v0414960, Lj1g3v0415000, Lj1g3v0415330,
Lj1g3v0415520, Lj1g3v0438910, Lj1g3v0438920, Lj1g3v0524380, Lj1g3v0524390, Lj1g3v0526690, Lj1g3v0569350, Lj1g3v0672200, Lj1g3v0683910, Lj1g3v0683920, Lj1g3v0764260, Lj1g3v0764270, Lj1g3v0826050, Lj1g3v0841520, Lj1g3v0873000, Lj1g3v0969930, Lj1g3v1030060, Lj1g3v1063560, Lj1g3v1076700, Lj1g3v1077740, Lj1g3v1077750, Lj1g3v1078900, Lj1g3v1078910, Lj1g3v1079230, Lj1g3v1079420,
Lj1g3v1079430, Lj1g3v1135200, Lj1g3v1180800, Lj1g3v1182160, Lj1g3v1289040, Lj1g3v1317000, Lj1g3v1380820, Lj1g3v1386460, Lj1g3v1386880, Lj1g3v1386890, Lj1g3v1386900, Lj1g3v1386910, Lj1g3v1431350, Lj1g3v1486350, Lj1g3v1497400, Lj1g3v1498440, Lj1g3v1515820, Lj1g3v1525990, Lj1g3v1526110, Lj1g3v1638580, Lj1g3v1638590, Lj1g3v1648790, Lj1g3v1720130, Lj1g3v1786380, Lj1g3v1788400,
Lj1g3v1819870, Lj1g3v1932550, Lj1g3v1969390, Lj1g3v2068850, Lj1g3v2093190, Lj1g3v2095530, Lj1g3v2095970, Lj1g3v2097280, Lj1g3v2110450, Lj1g3v2113660, Lj1g3v2125990, Lj1g3v2141020, Lj1g3v2141040, Lj1g3v2141070, Lj1g3v2143360, Lj1g3v2216450, Lj1g3v2264760, Lj1g3v2268350, Lj1g3v2269480, Lj1g3v2279600, Lj1g3v2295220, Lj1g3v2301870, Lj1g3v2313170, Lj1g3v2315380, Lj1g3v2326700,
Lj1g3v2337910, Lj1g3v2394320, Lj1g3v2404350, Lj1g3v2405440, Lj1g3v2533790, Lj1g3v2534830, Lj1g3v2534970, Lj1g3v2546220, Lj1g3v2580690, Lj1g3v2581030, Lj1g3v2581040, Lj1g3v2582330, Lj1g3v2609230, Lj1g3v2611470, Lj1g3v2611480, Lj1g3v2611510, Lj1g3v2611520, Lj1g3v2611560, Lj1g3v2626170, Lj1g3v2627500, Lj1g3v2627510, Lj1g3v2671420, Lj1g3v2713890, Lj1g3v2727110, Lj1g3v2738190,
Lj1g3v2824930, Lj1g3v2922650, Lj1g3v2922690, Lj1g3v2940680, Lj1g3v2953660, Lj1g3v2964830, Lj1g3v2977110, Lj1g3v2979200, Lj1g3v2981390, Lj1g3v3022290, Lj1g3v3023790, Lj1g3v3053630, Lj1g3v3063870, Lj1g3v3077190, Lj1g3v3077200, Lj1g3v3116540, Lj1g3v3182290, Lj1g3v3194560, Lj1g3v3217990, Lj1g3v3220270, Lj1g3v3254650, Lj1g3v3257740, Lj1g3v3300010, Lj1g3v3300020, Lj1g3v3315210,
Lj1g3v3404460, Lj1g3v3458550, Lj1g3v3458730, Lj1g3v3580420, Lj1g3v3580590.2, Lj1g3v3592780, Lj1g3v3594970, Lj1g3v3597080, Lj1g3v3609490, Lj1g3v3678870, Lj1g3v3689940, Lj1g3v3704790, Lj1g3v3705040, Lj1g3v3718130, Lj1g3v3751700.3, Lj1g3v3751710, Lj1g3v3753760, Lj1g3v3809470, Lj1g3v3833930, Lj1g3v3833950, Lj1g3v3833980, Lj1g3v3846980, Lj1g3v3847340, Lj1g3v3848490, Lj1g3v3892200,
Lj1g3v3904170, Lj1g3v3918190, Lj1g3v3943740, Lj1g3v3944890, Lj1g3v3964600, Lj1g3v3975130, Lj1g3v3979380, Lj1g3v3979390, Lj1g3v4012890, Lj1g3v4047380, Lj1g3v4047410, Lj1g3v4081740, Lj1g3v4081750, Lj1g3v4081860, Lj1g3v4081970, Lj1g3v4107070, Lj1g3v4107080, Lj1g3v4107100, Lj1g3v4154890, Lj1g3v4274430, Lj1g3v4275540, Lj1g3v4276580, Lj1g3v4277590, Lj1g3v4315290, Lj1g3v4405440,
Lj1g3v4467770, Lj1g3v4479110, Lj1g3v4479130, Lj1g3v4482340, Lj1g3v4518320, Lj1g3v4538780, Lj1g3v4548980, Lj1g3v4554620, Lj1g3v4564870, Lj1g3v4565110, Lj1g3v4578420, Lj1g3v4578710, Lj1g3v4615500, Lj1g3v4691550, Lj1g3v4695500, Lj1g3v4724810, Lj1g3v4752920, Lj1g3v4752930, Lj1g3v4752940, Lj1g3v4753000, Lj1g3v4763520, Lj1g3v4763760, Lj1g3v4764320, Lj1g3v4764490, Lj1g3v4807370,
Lj1g3v4807620, Lj1g3v4831820, Lj1g3v4875700, Lj1g3v4931300, Lj1g3v4931310, Lj1g3v4998450, Lj1g3v4998470, Lj1g3v5010660, Lj1g3v5020790, Lj1g3v5033370, Lj1g3v5038150, Lj1g3v5060740, Lj1g3v5061070, Lj2g3v0000080, Lj2g3v0000190, Lj2g3v0000200, Lj2g3v0010570, Lj2g3v0026940, Lj2g3v0077800, Lj2g3v0115040, Lj2g3v0136430, Lj2g3v0146540, Lj2g3v0205770, Lj2g3v0276510, Lj2g3v0287070,
Lj2g3v0299140, Lj2g3v0308650, Lj2g3v0461500, Lj2g3v0462540, Lj2g3v0473820, Lj2g3v0499030, Lj2g3v0523280, Lj2g3v0523450, Lj2g3v0536770, Lj2g3v0582820, Lj2g3v0582830, Lj2g3v0604350, Lj2g3v0609620, Lj2g3v0609680, Lj2g3v0621390, Lj2g3v0621420, Lj2g3v0621560, Lj2g3v0621640, Lj2g3v0634910, Lj2g3v0635030, Lj2g3v0635620, Lj2g3v0635640, Lj2g3v0635650, Lj2g3v0635670, Lj2g3v0636000,
Lj2g3v0636220, Lj2g3v0694760, Lj2g3v0717090, Lj2g3v0721170, Lj2g3v0721180, Lj2g3v0764320, Lj2g3v0776900, Lj2g3v0777200, Lj2g3v0777210, Lj2g3v0824680, Lj2g3v0834810, Lj2g3v0852090, Lj2g3v0856500, Lj2g3v0856510, Lj2g3v0895430, Lj2g3v0895440, Lj2g3v0916180, Lj2g3v0917350, Lj2g3v0918410, Lj2g3v0992540, Lj2g3v1019670, Lj2g3v1019680, Lj2g3v1022160, Lj2g3v1024320, Lj2g3v1034720,
Lj2g3v1058020, Lj2g3v1058200, Lj2g3v1068810, Lj2g3v1069230, Lj2g3v1069300, Lj2g3v1090820, Lj2g3v1090830, Lj2g3v1105170, Lj2g3v1155170, Lj2g3v1155220, Lj2g3v1155480, Lj2g3v1168790, Lj2g3v1168870, Lj2g3v1172450, Lj2g3v1196750, Lj2g3v1200110, Lj2g3v1200120, Lj2g3v1201190, Lj2g3v1226730, Lj2g3v1242430, Lj2g3v1265070, Lj2g3v1267200, Lj2g3v1277350, Lj2g3v1277710, Lj2g3v1277760,
Lj2g3v1280070, Lj2g3v1337640, Lj2g3v1339020, Lj2g3v1349360, Lj2g3v1366030, Lj2g3v1368220, Lj2g3v1375540, Lj2g3v1378980, Lj2g3v1389200, Lj2g3v1415240, Lj2g3v1436640, Lj2g3v1455100, Lj2g3v1468350, Lj2g3v1470850, Lj2g3v1470860, Lj2g3v1483000, Lj2g3v1484020, Lj2g3v1509480, Lj2g3v1509490, Lj2g3v1510620, Lj2g3v1533010, Lj2g3v1549540, Lj2g3v1550400, Lj2g3v1573110, Lj2g3v1670790,
Lj2g3v1695280, Lj2g3v1733450, Lj2g3v1756030, Lj2g3v1757330, Lj2g3v1757340, Lj2g3v1828380, Lj2g3v1904440, Lj2g3v1925630, Lj2g3v1987540, Lj2g3v1988730, Lj2g3v1989060, Lj2g3v2001900, Lj2g3v2002170, Lj2g3v2002570, Lj2g3v2003100, Lj2g3v2017530, Lj2g3v2017720, Lj2g3v2083360, Lj2g3v2087790, Lj2g3v2099820, Lj2g3v2135980, Lj2g3v2171730, Lj2g3v2171890, Lj2g3v2171900, Lj2g3v2183340,
Lj2g3v2339460, Lj2g3v2364700, Lj2g3v2364710, Lj2g3v2415010, Lj2g3v2661440, Lj2g3v2771260, Lj2g3v2794580, Lj2g3v2829850, Lj2g3v2843370, Lj2g3v2878400, Lj2g3v2879470, Lj2g3v2899850, Lj2g3v2902380, Lj2g3v2904610, Lj2g3v2925220, Lj2g3v2925300, Lj2g3v2926380, Lj2g3v2926400, Lj2g3v2959610, Lj2g3v2974780, Lj2g3v2974840, Lj2g3v2984880, Lj2g3v3054250, Lj2g3v3058600, Lj2g3v3059700,
Lj2g3v3105860, Lj2g3v3105910, Lj2g3v3105950, Lj2g3v3105980, Lj2g3v3109470, Lj2g3v3137150, Lj2g3v3149860, Lj2g3v3223950, Lj2g3v3224100, Lj2g3v3234620, Lj2g3v3245760, Lj2g3v3314540, Lj2g3v3315650, Lj2g3v3339140, Lj2g3v3339770, Lj2g3v3341900, Lj2g3v3413260, Lj3g3v0002070, Lj3g3v0041900, Lj3g3v0041910, Lj3g3v0044090, Lj3g3v0115970, Lj3g3v0235110, Lj3g3v0257300, Lj3g3v0273600,
Lj3g3v0275680, Lj3g3v0275820, Lj3g3v0290150, Lj3g3v0300700, Lj3g3v0323210, Lj3g3v0323360, Lj3g3v0324590, Lj3g3v0336730, Lj3g3v0397040, Lj3g3v0424110, Lj3g3v0429350, Lj3g3v0429550, Lj3g3v0429580, Lj3g3v0460920, Lj3g3v0461040, Lj3g3v0461550, Lj3g3v0461630, Lj3g3v0461670, Lj3g3v0510910, Lj3g3v0549630, Lj3g3v0598470, Lj3g3v0669110, Lj3g3v0708130, Lj3g3v0718690, Lj3g3v0754910,
Lj3g3v0765870, Lj3g3v0765880, Lj3g3v0787270, Lj3g3v0787290, Lj3g3v0807570, Lj3g3v0819890, Lj3g3v0821120, Lj3g3v0821480, Lj3g3v0825070, Lj3g3v0828220, Lj3g3v0906970, Lj3g3v0933440, Lj3g3v0937600, Lj3g3v0937810, Lj3g3v0938030, Lj3g3v0938040, Lj3g3v0938120, Lj3g3v0948660, Lj3g3v0950820, Lj3g3v0951080, Lj3g3v0964350, Lj3g3v0965710, Lj3g3v0966400, Lj3g3v1015430, Lj3g3v1049000,
Lj3g3v1061330, Lj3g3v1061410, Lj3g3v1061420, Lj3g3v1074970, Lj3g3v1075140, Lj3g3v1089390, Lj3g3v1132600, Lj3g3v1146050, Lj3g3v1238830, Lj3g3v1238900, Lj3g3v1262250, Lj3g3v1262270, Lj3g3v1294390, Lj3g3v1365900, Lj3g3v1407320, Lj3g3v1438160, Lj3g3v1541230, Lj3g3v1542460, Lj3g3v1543520, Lj3g3v1545560, Lj3g3v1571300, Lj3g3v1581550, Lj3g3v1652420, Lj3g3v1663480, Lj3g3v1666250,
Lj3g3v1749380, Lj3g3v1831850, Lj3g3v1953510, Lj3g3v1956720, Lj3g3v1959040, Lj3g3v2247220, Lj3g3v2249320, Lj3g3v2309700, Lj3g3v2313090, Lj3g3v2315480, Lj3g3v2316580, Lj3g3v2316730, Lj3g3v2320660, Lj3g3v2330780, Lj3g3v2479880, Lj3g3v2479890, Lj3g3v2575590, Lj3g3v2576550, Lj3g3v2576580, Lj3g3v2576590, Lj3g3v2693480, Lj3g3v2707710, Lj3g3v2707720, Lj3g3v2735150, Lj3g3v2780530,
Lj3g3v2780540, Lj3g3v2810110, Lj3g3v2838550, Lj3g3v2887200, Lj3g3v2888260, Lj3g3v2888360, Lj3g3v2888370, Lj3g3v2995590, Lj3g3v3006190, Lj3g3v3006530, Lj3g3v3082380, Lj3g3v3085710, Lj3g3v3086170, Lj3g3v3188500, Lj3g3v3200830, Lj3g3v3200880, Lj3g3v3211100, Lj3g3v3212140, Lj3g3v3235430, Lj3g3v3236610, Lj3g3v3241060, Lj3g3v3302730, Lj3g3v3336280, Lj3g3v3337510, Lj3g3v3376210,
Lj3g3v3386700, Lj3g3v3511300, Lj3g3v3579350, Lj3g3v3639170, Lj3g3v3652410, Lj3g3v3666560, Lj3g3v3711310, Lj3g3v3736600, Lj4g3v0037550, Lj4g3v0048630, Lj4g3v0071050, Lj4g3v0073480, Lj4g3v0120400, Lj4g3v0137760, Lj4g3v0166160, Lj4g3v0166210, Lj4g3v0166260, Lj4g3v0166310, Lj4g3v0200150, Lj4g3v0210390, Lj4g3v0216690, Lj4g3v0254220, Lj4g3v0254290, Lj4g3v0258600, Lj4g3v0281040,
Lj4g3v0286260, Lj4g3v0321580, Lj4g3v0336370, Lj4g3v0337970, Lj4g3v0338420, Lj4g3v0338470, Lj4g3v0365570, Lj4g3v0388250, Lj4g3v0388280, Lj4g3v0411600, Lj4g3v0412640, Lj4g3v0445660, Lj4g3v0445690, Lj4g3v0449990, Lj4g3v0450000, Lj4g3v0450800, Lj4g3v0461380, Lj4g3v0473160, Lj4g3v0473300, Lj4g3v0484410, Lj4g3v0484790, Lj4g3v0506840, Lj4g3v0536640, Lj4g3v0548790, Lj4g3v0548800,
Lj4g3v0619940, Lj4g3v0619950, Lj4g3v0620010, Lj4g3v0620180, Lj4g3v0620520, Lj4g3v0620700, Lj4g3v0643950, Lj4g3v0654460, Lj4g3v0668120, Lj4g3v0669630, Lj4g3v0669650, Lj4g3v0669830, Lj4g3v0744880, Lj4g3v0756980, Lj4g3v0756990, Lj4g3v0758350, Lj4g3v0793440, Lj4g3v0793450, Lj4g3v0816880, Lj4g3v0891320, Lj4g3v0891330, Lj4g3v0912450, Lj4g3v0913480, Lj4g3v0948880, Lj4g3v0972360,
Lj4g3v0975510, Lj4g3v0975580, Lj4g3v1083830, Lj4g3v1089320, Lj4g3v1089430, Lj4g3v1091680, Lj4g3v1154340, Lj4g3v1154530, Lj4g3v1202160, Lj4g3v1202170, Lj4g3v1273580, Lj4g3v1273830, Lj4g3v1286190, Lj4g3v1302690, Lj4g3v1314840, Lj4g3v1327430, Lj4g3v1328900, Lj4g3v1330060, Lj4g3v1330790, Lj4g3v1335070, Lj4g3v1388060, Lj4g3v1388220, Lj4g3v1389050, Lj4g3v1389230, Lj4g3v1389300,
Lj4g3v1389450, Lj4g3v1389490, Lj4g3v1440730, Lj4g3v1489320, Lj4g3v1598210, Lj4g3v1599290, Lj4g3v1599300, Lj4g3v1600360, Lj4g3v1600370, Lj4g3v1600390, Lj4g3v1615840, Lj4g3v1617890, Lj4g3v1635580, Lj4g3v1683120, Lj4g3v1687540, Lj4g3v1784840, Lj4g3v1787160, Lj4g3v1813520, Lj4g3v1876800, Lj4g3v1876900, Lj4g3v1880680, Lj4g3v1893240, Lj4g3v1893260, Lj4g3v1936560, Lj4g3v1946670,
Lj4g3v1947710, Lj4g3v2000910, Lj4g3v2057290, Lj4g3v2080400, Lj4g3v2093620, Lj4g3v2119290, Lj4g3v2121720, Lj4g3v2137090, Lj4g3v2171460, Lj4g3v2172560, Lj4g3v2225640, Lj4g3v2249050, Lj4g3v2369430, Lj4g3v2374780, Lj4g3v2376310, Lj4g3v2400630, Lj4g3v2400760, Lj4g3v2409500, Lj4g3v2478490, Lj4g3v2490590, Lj4g3v2539320, Lj4g3v2573890, Lj4g3v2576090, Lj4g3v2604160, Lj4g3v2604230,
Lj4g3v2730420, Lj4g3v2775640, Lj4g3v2820140, Lj4g3v2823360, Lj4g3v2827910, Lj4g3v2871750, Lj4g3v2882230, Lj4g3v2883340, Lj4g3v2883350, Lj4g3v2949950, Lj4g3v2951310, Lj4g3v2963480, Lj4g3v2973660, Lj4g3v3003920, Lj4g3v3015010, Lj4g3v3044960, Lj4g3v3093970, Lj4g3v3099550, Lj4g3v3113650, Lj4g3v3116350, Lj5g3v0002160, Lj5g3v0106050, Lj5g3v0255530, Lj5g3v0294860, Lj5g3v0294870,
Lj5g3v0307330, Lj5g3v0309130, Lj5g3v0391460, Lj5g3v0404970, Lj5g3v0405070, Lj5g3v0471440, Lj5g3v0506930, Lj5g3v0510780, Lj5g3v0510870, Lj5g3v0511040, Lj5g3v0528850, Lj5g3v0529180, Lj5g3v0540100, Lj5g3v0586870, Lj5g3v0599910, Lj5g3v0610960, Lj5g3v0612070, Lj5g3v0614680, Lj5g3v0614980, Lj5g3v0615920, Lj5g3v0626550, Lj5g3v0630290, Lj5g3v0641450, Lj5g3v0643870, Lj5g3v0670380,
Lj5g3v0670390, Lj5g3v0705400, Lj5g3v0707730, Lj5g3v0710910, Lj5g3v0712210, Lj5g3v0803000, Lj5g3v0845650, Lj5g3v0845660, Lj5g3v0868130, Lj5g3v0869580, Lj5g3v0876140, Lj5g3v0878370, Lj5g3v0920960, Lj5g3v0921110, Lj5g3v0921140, Lj5g3v0962940, Lj5g3v0962950, Lj5g3v0975440, Lj5g3v0975850, Lj5g3v1003030, Lj5g3v1004350, Lj5g3v1015800, Lj5g3v1097040, Lj5g3v1118350, Lj5g3v1129670,
Lj5g3v1131750, Lj5g3v1168400, Lj5g3v1174340, Lj5g3v1176700, Lj5g3v1201230, Lj5g3v1208110, Lj5g3v1265040, Lj5g3v1357100, Lj5g3v1358280, Lj5g3v1426510, Lj5g3v1426530, Lj5g3v1426540, Lj5g3v1427660, Lj5g3v1427920, Lj5g3v1473470, Lj5g3v1498020, Lj5g3v1529850, Lj5g3v1533440, Lj5g3v1533500, Lj5g3v1548770, Lj5g3v1605740, Lj5g3v1605760, Lj5g3v1666270, Lj5g3v1692540, Lj5g3v1696770,
Lj5g3v1697670, Lj5g3v1697680, Lj5g3v1697690, Lj5g3v1774950, Lj5g3v1774960, Lj5g3v1776180, Lj5g3v1794680, Lj5g3v1795750, Lj5g3v1796830, Lj5g3v1811650, Lj5g3v1811780, Lj5g3v1849520, Lj5g3v1853130, Lj5g3v1853470, Lj5g3v1869810, Lj5g3v1872890, Lj5g3v1873080, Lj5g3v1873090, Lj5g3v1887300, Lj5g3v1903710, Lj5g3v1913890, Lj5g3v1914070, Lj5g3v1927290, Lj5g3v1927300, Lj5g3v1950860,
Lj5g3v1962290, Lj5g3v1988570, Lj5g3v1988580, Lj5g3v1988760, Lj5g3v2011380, Lj5g3v2013550, Lj5g3v2027150, Lj5g3v2029630, Lj5g3v2062030, Lj5g3v2063100, Lj5g3v2112200, Lj5g3v2112210, Lj5g3v2169540, Lj5g3v2179680, Lj5g3v2182400, Lj5g3v2183890, Lj5g3v2237550, Lj5g3v2237560, Lj5g3v2237570, Lj5g3v2241150, Lj5g3v2258360, Lj5g3v2258400, Lj5g3v2260730, Lj5g3v2263870, Lj5g3v2263960,
Lj5g3v2264070, Lj5g3v2264080, Lj5g3v2266320, Lj5g3v2288620, Lj5g3v2289020, Lj5g3v2289030, Lj5g3v2297740, Lj5g3v2297760, Lj5g3v2297830, Lj5g3v2302840, Lj6g3v0014550, Lj6g3v0014560, Lj6g3v0024570, Lj6g3v0029910, Lj6g3v0043500, Lj6g3v0057750, Lj6g3v0098620, Lj6g3v0204700, Lj6g3v0216860, Lj6g3v0227340, Lj6g3v0227370, Lj6g3v0291980, Lj6g3v0315180, Lj6g3v0315190, Lj6g3v0388010,
Lj6g3v0410540, Lj6g3v0410610, Lj6g3v0433920, Lj6g3v0508400, Lj6g3v0526160, Lj6g3v0528470, Lj6g3v0528550, Lj6g3v0561840, Lj6g3v0585840, Lj6g3v0657890, Lj6g3v0673390, Lj6g3v0777270, Lj6g3v0777280, Lj6g3v0802230, Lj6g3v0802240, Lj6g3v0844500, Lj6g3v0898760, Lj6g3v0920070, Lj6g3v0920250, Lj6g3v0922170, Lj6g3v0927630, Lj6g3v0931350, Lj6g3v0931360, Lj6g3v0933680, Lj6g3v0934800,
Lj6g3v0938110, Lj6g3v0938170, Lj6g3v1008200, Lj6g3v1008210, Lj6g3v1018250, Lj6g3v1018360, Lj6g3v1052260, Lj6g3v1055600, Lj6g3v1065690, Lj6g3v1088940, Lj6g3v1089080, Lj6g3v1105020, Lj6g3v1160790, Lj6g3v1187490, Lj6g3v1269750, Lj6g3v1300850, Lj6g3v1371810, Lj6g3v1371820, Lj6g3v1382420, Lj6g3v1382430, Lj6g3v1468260, Lj6g3v1537040, Lj6g3v1549210, Lj6g3v1603970, Lj6g3v1693510,
Lj6g3v1708470, Lj6g3v1742780, Lj6g3v1822190, Lj6g3v1825310, Lj6g3v1825320, Lj6g3v1827400, Lj6g3v1880340, Lj6g3v1914590, Lj6g3v1915960, Lj6g3v1931720, Lj6g3v1966630, Lj6g3v1966860, Lj6g3v1966970, Lj6g3v1966980, Lj6g3v1970200, Lj6g3v1970220, Lj6g3v1984510, Lj6g3v1985680, Lj6g3v2081340, Lj6g3v2095720, Lj6g3v2128970, Lj6g3v2128980, Lj6g3v2192190, Lj6g3v2218290, Lj6g3v2218370,
Lj6g3v2218570, Lj6g3v2218900, Lj6g3v2270980, Lj6g3v2274370, Ljchlorog3v0000550, Ljchlorog3v0000560
